# Cellular respiration > oxidative phosphorylation > alternative NAD(P)H dehydrogenase activities > type-II NAD(P)H dehydrogenase activities > NAD(P)H dehydrogenase (NDC)

Organism: Erigeron canadensis
Source: MapMan bin assignment (PLAZA 5.0)

Genes assigned to this bin (2):
- ECA248G3631
- ECA248G1760

Identifier: 2.4.2.1.3
Parent bin: Cellular respiration > oxidative phosphorylation > alternative NAD(P)H dehydrogenase activities > type-II NAD(P)H dehydrogenase activities
